# NLP7 targets

Organism: Arabidopsis thaliana
Source: PlantRegMap

Targets from ChIP-seq or literature (1):
NRT2.2

Transcription factor gene: AT4G24020
